Organism: Diaporthe helianthi. Proteins placed by automatic annotation (unreviewed entries).

Sub-pathway: (R)-lactate from methylglyoxal
Step 2 of 2: hydroxyacylglutathione hydrolase (EC 3.1.2.6). Genes: DHEL01_v204335 (A0A2P5I459)
  an S-(2-hydroxyacyl)glutathione + H2O = a 2-hydroxy carboxylate + glutathione + H(+) [RHEA:21864]

Not placed at a step:
Other members. Genes: DHEL01_v206886 (A0A2P5HWV8)

Pathway: methylglyoxal degradation (secondary metabolite metabolism) in Diaporthe helianthi.
